Pyrimidine synthesis in Streptococcus constellatus subsp pharyngis SK1060
Subsystem of AGORA2 Streptococcus constellatus subsp pharyngis SK1060, a genome-scale metabolic model of Streptococcus constellatus subsp pharyngis SK1060, version 2.01. It holds 24 reactions and 20 genes.

1. Carbamoyl-Phosphate Synthase (Glutamine-Hydrolysing) (CBPS), EC 6.3.5.5
   2 ATP + L-glutamine + H2O + Bicarbonate → 2 ADP + Carbamoyl phosphate + L-glutamate + 2 H+ + phosphate  (cytosol)
   Genes: 1035184.3.peg.857 or 1035184.3.peg.858
   Rhea 18636; KEGG R00575; MetaNetX MNXR96485

2. aspartate carbamoyltransferase (ASPCT), EC 2.1.3.2
   L-aspartate + Carbamoyl phosphate → N-Carbamoyl-L-aspartate + H+ + phosphate  (cytosol)
   Genes: 1035184.3.peg.859
   Rhea 20016; KEGG R01397; MetaNetX MNXR96080

3. Dihydroorotase (DHORTS), EC 3.5.2.3
   (S)-dihydroorotate + H2O ⇌ N-Carbamoyl-L-aspartate + H+  (cytosol)
   Genes: 1035184.3.peg.658
   Rhea 24299; KEGG R01993; MetaNetX MNXR97428

4. CTP Synthase (Glutamine) (CTPS2), EC 6.3.4.2
   ATP + L-glutamine + H2O + UTP → ADP + CTP + L-glutamate + 2 H+ + phosphate  (cytosol)
   Genes: 1035184.3.peg.1412 or 1035184.3.peg.1413
   Rhea 26429; KEGG R00573; MetaNetX MNXR96945

5. dihydoorotic acid dehydrogenase (quinone8) (DHORD2), EC 1.3.5.2
   (S)-dihydroorotate + Ubiquinone-8 → Orotate + Ubiquinol-8  (cytosol)
   Genes: 1035184.3.peg.2390 or 1035184.3.peg.607 or 1035184.3.peg.608 or 1035184.3.peg.609
   MetaNetX MNXR68704

6. Orotidine-5-phosphate pyrophosphate phosphoribosyltransferase (OROTPT), EC 2.4.2.10
   Orotate + 5-Phospho-alpha-D-ribose 1-diphosphate → Orotidine 5-phosphate + Diphosphate  (cytosol)
   Genes: 1035184.3.peg.613
   MetaNetX MNXR69599

7. Orotidine-5-Phosphate Decarboxylase (OMPDC), EC 4.1.1.23
   H+ + Orotidine 5-phosphate → CO2 + UMP  (cytosol)
   Genes: 1035184.3.peg.610 or 1035184.3.peg.611
   Rhea 11599; KEGG R00965; MetaNetX MNXR102190

8. dihydroorotic acid (menaquinone-8) (DHORD5), EC 1.3.5.2
   (S)-dihydroorotate + Menaquinone 8 → Menaquinol 8 + Orotate  (cytosol)
   Genes: 1035184.3.peg.2390 or 1035184.3.peg.607 or 1035184.3.peg.608 or 1035184.3.peg.609
   MetaNetX MNXR26702

9. thymidine kinase GTPThymidine (TMDK2), EC 2.7.1.21
   GTP + Thymidine → dTMP + GDP + H+  (cytosol)

10. Uridine Kinase (ATP:Uridine) (URIK1), EC 2.7.1.213, 2.7.1.48
   ATP + Uridine → ADP + H+ + UMP  (cytosol)
   Genes: g.23362.CDS.1858
   KEGG R00964; MetaNetX MNXR105162

11. cytidine kinase (dCTP:Cytidine) (URIK10), EC 2.7.1.48
   Cytidine + dCTP → CMP + dCDP + H+  (cytosol)
   Genes: g.23362.CDS.1858
   MetaNetX MNXR73903

12. cytidine kinase (dUTP:Cytidine) (URIK11), EC 2.7.1.48
   Cytidine + dUTP → CMP + dUDP + H+  (cytosol)
   Genes: g.23362.CDS.1858
   MetaNetX MNXR73904

13. cytidine kinase (dATP:Cytidine) (URIK12), EC 2.7.1.48
   Cytidine + dATP → CMP + dADP + H+  (cytosol)
   Genes: g.23362.CDS.1858
   MetaNetX MNXR59265

14. cytidine kinase (dGTP:Cytidine) (URIK13), EC 2.7.1.48
   Cytidine + dGTP → CMP + dGDP + H+  (cytosol)
   Genes: g.23362.CDS.1858
   MetaNetX MNXR73843

15. cytidine kinase (dTTP:Cytidine) (URIK14), EC 2.7.1.48
   Cytidine + dTTP → CMP + dTDP + H+  (cytosol)
   Genes: g.23362.CDS.1858
   MetaNetX MNXR73844

16. uridine kinase (GTP:Uridine) (URIK2), EC 2.7.1.48
   GTP + Uridine → GDP + H+ + UMP  (cytosol)
   Genes: g.23362.CDS.1858
   KEGG R00968; MetaNetX MNXR105163

17. uridine kinase (ITP:Uridine) (URIK3), EC 2.7.1.48
   ITP(3-) + Uridine → H+ + IDP(3-) + UMP  (cytosol)
   Genes: g.23362.CDS.1858
   KEGG R00970; MetaNetX MNXR105164

18. uridine kinase (UTP:Uridine) (URIK4), EC 2.7.1.48
   Uridine + UTP → H+ + UDP + UMP  (cytosol)
   Genes: g.23362.CDS.1858
   MetaNetX MNXR73712

19. uridine kinase (dCTP:Uridine) (URIK5), EC 2.7.1.48
   dCTP + Uridine → dCDP + H+ + UMP  (cytosol)
   Genes: g.23362.CDS.1858
   MetaNetX MNXR73895

20. uridine kinase (dUTP:Uridine) (URIK6), EC 2.7.1.48
   dUTP + Uridine → dUDP + H+ + UMP  (cytosol)
   Genes: g.23362.CDS.1858
   MetaNetX MNXR73896

21. uridine kinase (dATP:Uridine) (URIK7), EC 2.7.1.48
   dATP + Uridine → dADP + H+ + UMP  (cytosol)
   Genes: g.23362.CDS.1858
   MetaNetX MNXR59266

22. uridine kinase (dGTP:Uridine) (URIK8), EC 2.7.1.48
   dGTP + Uridine → dGDP + H+ + UMP  (cytosol)
   Genes: g.23362.CDS.1858
   MetaNetX MNXR73814

23. uridine kinase (dTTP:Uridine) (URIK9), EC 2.7.1.48
   dTTP + Uridine → dTDP + H+ + UMP  (cytosol)
   Genes: g.23362.CDS.1858
   MetaNetX MNXR73845

24. yUMP synthetase (YUMPS), EC 4.2.1.70
   alpha-D-Ribose 5-phosphate + uracil ⇌ H2O + Pseudouridine 5-phosphate  (cytosol)
   Genes: ((g.23362.CDS.317) and (g.23362.CDS.1393)) or ((g.23362.CDS.568 or g.23362.CDS.1101 or g.23362.CDS.709) and (g.23362.CDS.208))
   MetaNetX MNXR70083